Pyruvate fermentation to lactate in Xylaria flabelliformis

Class: Fermentation. Proteins placed by automatic annotation (unreviewed entries).

Sub-pathway: (S)-lactate from pyruvate
Step 1 of 1: L-lactate dehydrogenase (EC 1.1.1.27). Genes: FHL15_004611 (A0A553I2M9)
  (S)-lactate + NAD(+) = pyruvate + NADH + H(+) [RHEA:23444]
